One subsystem of AGORA2 Cutibacterium acnes ERR2221336, a genome-scale metabolic model of Cutibacterium acnes ERR2221336, version 2.01: 13 reactions and 14 genes.

- Acetaldehyde + CoA + NAD+ ⇌ Acetyl-CoA + H+ + NADH in the cytosol. acetaldehyde dehydrogenase (acetylating) (EC 1.2.1.10), no gene assigned.
- Acetyl-CoA + Carboxybiotin-carboxyl-carrier protein → Holocarboxylase (biotin covalent bound to Lys residue of apoC) + Malonyl-CoA in the cytosol. Acetyl-CoA:carbon-dioxide ligase (ADP-forming) (EC 6.4.1.2), encoded by ERR2221336.contigs.RAST.CDS.823 and ERR2221336.contigs.RAST.CDS.823.
- Acetyl-CoA + CO2 + Reduced ferredoxin ⇌ CoA + Oxidized ferredoxin + H+ + Pyruvate in the cytosol. Pyruvate-flavodoxin oxidoreductase (EC 1.2.7.-) (EC 1.2.7.1), encoded by ERR2221336.contigs.RAST.CDS.1292.
- 2 Ferricytochrome c + L-lactate ⇌ 2 Ferrocytochrome C + 2 H+ + Pyruvate in the cytosol. L-Lactate dehydrogenase, reversible (EC 1.1.2.3), encoded by ERR2221336.contigs.RAST.CDS.570 or ERR2221336.contigs.RAST.CDS.1459 or ERR2221336.contigs.RAST.CDS.2110.
- CoA + Pyruvate → Acetyl-CoA + Formate in the cytosol. pyruvate formate lyase (EC 2.3.1.54), no gene assigned.
- Acetyl-CoA + phosphate ⇌ Acetyl phosphate + CoA in the cytosol. phosphotransacetylase (EC 2.3.1.8), no gene assigned.
- Acetate + ATP ⇌ Acetyl phosphate + ADP in the cytosol. acetate kinase (EC 2.7.2.1), no gene assigned.
- H2O + Pyruvate + Ubiquinone-8 → Acetate + CO2 + Ubiquinol-8 in the cytosol. pyruvate oxidase (EC 1.2.2.2), encoded by ERR2221336.contigs.RAST.CDS.391.
- CO2 + NADH + Succinyl-CoA → 2-Oxoglutarate + CoA + NAD+ in the cytosol. 2-Oxogluterate synthase (EC 1.2.4.2, 1.8.1.4, 2.3.1.61), encoded by ERR2221336.contigs.RAST.CDS.1722 or ERR2221336.contigs.RAST.CDS.1722.
- D-Glyceraldehyde + H+ + NADH ⇌ Glycerol + NAD+ in the cytosol. alcohol dehydrogenase (glycerol) (EC 1.1.1.1), encoded by ERR2221336.contigs.RAST.CDS.1439 or ERR2221336.contigs.RAST.CDS.1917 or ERR2221336.contigs.RAST.CDS.185 or ERR2221336.contigs.RAST.CDS.184.
- glycerone + Phosphoenolpyruvate → Dihydroxyacetone phosphate + Pyruvate in the cytosol. Dihydroxyacetone phosphotransferase (EC 2.7.1.121), encoded by ERR2221336.contigs.RAST.CDS.573 or ERR2221336.contigs.RAST.CDS.573 or ERR2221336.contigs.RAST.CDS.574 or ERR2221336.contigs.RAST.CDS.575.
- L-lactate + Ubiquinone-8 → Pyruvate + Ubiquinol-8 in the cytosol. L-Lactate dehydrogenase (ubiquinone) (EC 1.1.2.3), encoded by ERR2221336.contigs.RAST.CDS.2110 or ERR2221336.contigs.RAST.CDS.570 or ERR2221336.contigs.RAST.CDS.1459.
- L-lactate + Menaquinone 8 → Menaquinol 8 + Pyruvate in the cytosol. L-Lactate dehydrogenase (menaquinone) (EC 1.1.2.3), encoded by ERR2221336.contigs.RAST.CDS.1459 or ERR2221336.contigs.RAST.CDS.570 or ERR2221336.contigs.RAST.CDS.2110.

Subsystem: Pyruvate metabolism